Organism: Zostera marina
Source: MapMan bin assignment (PLAZA 5.0)

Subgroup 1 (1):
Zosma01g24690

MapMan bin: Protein homeostasis > ubiquitin-proteasome system > ubiquitin-fold protein conjugation > URM conjugation
Identifier: 19.2.2.7
Parent bin: Protein homeostasis > ubiquitin-proteasome system > ubiquitin-fold protein conjugation
Child terms with annotated genes: Protein homeostasis > ubiquitin-proteasome system > ubiquitin-fold protein conjugation > URM conjugation > ubiquitin-fold protein (URM1) (1)
